Multi-process regulation > Programmed Cell Death (PCD) system
Aquilegia oxysepala, MapMan bin assignment (PLAZA 5.0)

Identifier: 27.2
Parent bin: Multi-process regulation
Child terms with annotated genes: Multi-process regulation > Programmed Cell Death (PCD) system > PCD regulatory protein (LSD/LOL) (3); Multi-process regulation > Programmed Cell Death (PCD) system > PCD regulatory factor (ILP) (2); Multi-process regulation > Programmed Cell Death (PCD) system > PCD regulatory protein (CAD1) (2); Multi-process regulation > Programmed Cell Death (PCD) system > PCD regulatory protein (NSL1) (1); Multi-process regulation > Programmed Cell Death (PCD) system > LSD-interacting PCD regulatory protein (GILP) (1); Multi-process regulation > Programmed Cell Death (PCD) system > PCD suppressor (BI-1) (1); Multi-process regulation > Programmed Cell Death (PCD) system > vacuole-mediated cell death (9); Multi-process regulation > Programmed Cell Death (PCD) system > PCD suppressor (BON) (4); Multi-process regulation > Programmed Cell Death (PCD) system > BON-interacting PCD co-suppressor (BAP) (2); Multi-process regulation > Programmed Cell Death (PCD) system > PCD suppressor protein kinase (ADI3) (1); Multi-process regulation > Programmed Cell Death (PCD) system > PCD regulatory factor (PDCD5) (1); Multi-process regulation > Programmed Cell Death (PCD) system > CPR5-CKI signalling pathway (1)

Multi-process regulation > Programmed Cell Death (PCD) system > PCD regulatory protein (LSD/LOL) (3):
Aqoxy1G01592, Aqoxy1G02434, Aqoxy3G02428

Multi-process regulation > Programmed Cell Death (PCD) system > PCD regulatory factor (ILP) (2):
Aqoxy3G03873 Aqoxy4G00083

Multi-process regulation > Programmed Cell Death (PCD) system > PCD regulatory protein (CAD1) (2):
Aqoxy1G01914 Aqoxy4G02388

Multi-process regulation > Programmed Cell Death (PCD) system > PCD regulatory protein (NSL1) (1):
Aqoxy4G00698

Multi-process regulation > Programmed Cell Death (PCD) system > LSD-interacting PCD regulatory protein (GILP) (1):
Aqoxy3G01758

Multi-process regulation > Programmed Cell Death (PCD) system > PCD suppressor (BI-1) (1):
Aqoxy3G02682

Multi-process regulation > Programmed Cell Death (PCD) system > vacuole-mediated cell death (9):
Aqoxy1G01381, Aqoxy2G01519, Aqoxy3G02579, Aqoxy5G00962, Aqoxy6G00755, Aqoxy6G01548, Aqoxy7G00712, Aqoxy7G01539, Aqoxy7G03932

Multi-process regulation > Programmed Cell Death (PCD) system > PCD suppressor (BON) (4):
Aqoxy2G03147 Aqoxy2G03148 Aqoxy5G00637 Aqoxy5G03119

Multi-process regulation > Programmed Cell Death (PCD) system > BON-interacting PCD co-suppressor (BAP) (2):
Aqoxy7G00401, Aqoxy4G02273

Multi-process regulation > Programmed Cell Death (PCD) system > PCD suppressor protein kinase (ADI3) (1):
Aqoxy3G02724

Multi-process regulation > Programmed Cell Death (PCD) system > PCD regulatory factor (PDCD5) (1):
Aqoxy4G00127

Multi-process regulation > Programmed Cell Death (PCD) system > CPR5-CKI signalling pathway (1):
Aqoxy5G01985_Aqoxy5G01986
